# Fructose and mannose metabolism - Selenomonas sp. oral taxon 920
KEGG pathway selt00051
Organism: Selenomonas sp. oral taxon 920 (Prokaryotes > Bacteria > other Bacillota > Selenomonas)
Projected from a reference pathway through KEGG orthologs, so not all of it need apply to this organism.
Class: Metabolism > Carbohydrate metabolism

## GDP-Man biosynthesis, Man => GDP-Man (module M01015, complete in this genome)
(1) D-Mannose => D-Mannose 6-phosphate. ATP + D-Mannose <=> ADP + D-Mannose 6-phosphate (R01326, EC 2.7.1.1). Catalysed by hexokinase: BCS37_02465, BCS37_09445.
(2) D-Mannose 6-phosphate <=> D-Mannose 1-phosphate (R01818, EC 5.4.2.8). Catalysed by phosphomannomutase: BCS37_02525.
(3) D-Mannose 1-phosphate => GDP-mannose. GTP + D-Mannose 1-phosphate <=> Diphosphate + GDP-mannose (R00885, EC 2.7.7.13). Catalysed by mannose-1-phosphate guanylyltransferase: BCS37_02210.

## GDP-L-Fuc biosynthesis, GDP-Man => GDP-L-Fuc (module M01016, complete in this genome)
(1) GDP-mannose => GDP-4-dehydro-6-deoxy-D-mannose. GDP-mannose <=> GDP-4-dehydro-6-deoxy-D-mannose + H2O (R00888, EC 4.2.1.47). Catalysed by GDPmannose 4,6-dehydratase: BCS37_02205.
(2) GDP-4-dehydro-6-deoxy-D-mannose => GDP-L-fucose. GDP-L-fucose + NADP+ <=> GDP-4-dehydro-6-deoxy-D-mannose + NADPH + H+ (R05692, EC 1.1.1.271). Catalysed by GDP-L-fucose synthase: BCS37_02215.

## Further reactions
- D-Fructose 6-phosphate <=> D-Mannose 6-phosphate. D-Mannose 6-phosphate <=> D-Fructose 6-phosphate (R00772, EC 5.3.1.8). Catalysed by mannose-6-phosphate isomerase: BCS37_04055.
- D-Fructose => D-Fructose 6-phosphate. ATP + D-Fructose <=> ADP + D-Fructose 6-phosphate (R00760, EC 2.7.1.1). Catalysed by hexokinase: BCS37_02465, BCS37_09445.
- D-Fructose 6-phosphate => D-Fructose 1,6-bisphosphate. ATP + D-Fructose 6-phosphate <=> ADP + D-Fructose 1,6-bisphosphate (R00756, EC 2.7.1.11). Catalysed by 6-phosphofructokinase 1: BCS37_10160, BCS37_11065; ATP-dependent phosphofructokinase / diphosphate-dependent phosphofructokinase: BCS37_03665.
- D-Fructose 1,6-bisphosphate => D-Fructose 6-phosphate. D-Fructose 1,6-bisphosphate + H2O <=> D-Fructose 6-phosphate + Orthophosphate (R00762, EC 3.1.3.11). Catalysed by fructose-1,6-bisphosphatase III: BCS37_08145.
- D-Fructose 6-phosphate <=> D-Fructose 1,6-bisphosphate. Diphosphate + D-Fructose 6-phosphate <=> Orthophosphate + D-Fructose 1,6-bisphosphate (R00764, EC 2.7.1.90). Catalysed by ATP-dependent phosphofructokinase / diphosphate-dependent phosphofructokinase: BCS37_03665.
- D-Fructose 1,6-bisphosphate <=> D-Glyceraldehyde 3-phosphate. D-Fructose 1,6-bisphosphate <=> Glycerone phosphate + D-Glyceraldehyde 3-phosphate (R01068, EC 4.1.2.13). Catalysed by fructose-bisphosphate aldolase, class I: BCS37_00960; fructose-bisphosphate aldolase, class II: BCS37_05165, BCS37_10735.
- D-Glyceraldehyde 3-phosphate <=> Glycerone phosphate (R01015, EC 5.3.1.1). Catalysed by triosephosphate isomerase (TIM): BCS37_02435, BCS37_08280.
- D-Fructose 1-phosphate <=> Glycerone phosphate + D-Glyceraldehyde (R02568, EC 4.1.2.13). Catalysed by fructose-bisphosphate aldolase, class I: BCS37_00960; fructose-bisphosphate aldolase, class II: BCS37_05165, BCS37_10735.
- D-Fructose 1-phosphate => D-Fructose 1,6-bisphosphate. ATP + D-Fructose 1-phosphate <=> ADP + D-Fructose 1,6-bisphosphate (R13203, EC 2.7.1.56). Catalysed by 1-phosphofructokinase: BCS37_10150.
- D-Fructose => D-Fructose 1-phosphate. Protein N(pi)-phospho-L-histidine + D-Fructose <=> Protein histidine + D-Fructose 1-phosphate (R03232, EC 2.7.1.202). Catalysed by fructose PTS system EIIBC or EIIC component: BCS37_03325, BCS37_10155.
- 1,4-beta-D-Mannan => D-Mannose. 1,4-beta-D-Mannan + (n-1) H2O <=> n D-Mannose (R01332, EC 3.2.1.78). Catalysed by mannan endo-1,4-beta-mannosidase: BCS37_00200.
- D-Sorbitol => Sorbitol 6-phosphate. Protein N(pi)-phospho-L-histidine + D-Sorbitol <=> Protein histidine + Sorbitol 6-phosphate (R05820, EC 2.7.1.198). Catalysed by glucitol/sorbitol PTS system EIIA component: BCS37_03625, BCS37_08250, BCS37_09735, BCS37_11150; glucitol/sorbitol PTS system EIIB component: BCS37_08260, BCS37_11140; glucitol/sorbitol PTS system EIIC component: BCS37_08255, srlA (BCS37_11135).
- Sorbitol 6-phosphate <=> D-Fructose 6-phosphate. Sorbitol 6-phosphate + NAD+ <=> D-Fructose 6-phosphate + NADH + H+ (R07133, EC 1.1.1.140). Catalysed by sorbitol-6-phosphate 2-dehydrogenase: BCS37_11145.
- D-Allose 6-phosphate <=> D-Allulose 6-phosphate (R09030, EC 5.3.1.6). Catalysed by ribose 5-phosphate isomerase B: BCS37_02870, BCS37_08000.
- D-Mannitol 1-phosphate <=> D-Fructose 6-phosphate. D-Mannitol 1-phosphate + NAD+ <=> D-Fructose 6-phosphate + NADH + H+ (R00758, EC 1.1.1.17). Catalysed by mannitol-1-phosphate 5-dehydrogenase: BCS37_07485.
- Mannitol => D-Mannitol 1-phosphate. Protein N(pi)-phospho-L-histidine + Mannitol <=> Protein histidine + D-Mannitol 1-phosphate (R02704, EC 2.7.1.197). Catalysed by mannitol PTS system EIICBA or EIICB component: BCS37_07490.

## Modules complete in this genome
- GDP-L-Fuc biosynthesis, GDP-Man => GDP-L-Fuc (M01016)
- GDP-Man biosynthesis, Man => GDP-Man (M01015)
- GDP-Man biosynthesis, Fru-6P => GDP-Man (M01000)
